MapMan bin: Vesicle trafficking > post-Golgi trafficking > target membrane fusion > membrane fusion complexes > Qbc-type SNARE components > SNAP25-group component
Species: Physcomitrium patens
Database: MapMan bin assignment (PLAZA 5.0)
Identifier: 22.3.5.1.3.1
Parent bin: Vesicle trafficking > post-Golgi trafficking > target membrane fusion > membrane fusion complexes > Qbc-type SNARE components

Genes assigned to this bin (2):
- LOC112278995 (SNAP25 homologous protein SNAP33)
- LOC112291230 (SNAP25 homologous protein SNAP33)
